A KEGG organism pathway
Organism: Staphylococcus schleiferi 2317-03 (Prokaryotes > Bacteria > Bacilli > Staphylococcus)
Projected from a reference pathway through KEGG orthologs, so not all of it need apply to this organism.

Reaction sequence 1
Step 1: L-Valine <=> 3-Methyl-2-oxobutanoic acid. L-Valine + 2-Oxoglutarate <=> 3-Methyl-2-oxobutanoic acid + L-Glutamate (R01214, EC 2.6.1.42). Catalysed by branched-chain amino acid aminotransferase: RN70_11190.
Step 2: 3-Methyl-2-oxobutanoic acid => 2-Dehydropantoate. 5,10-Methylenetetrahydrofolate + 3-Methyl-2-oxobutanoic acid + H2O <=> Tetrahydrofolate + 2-Dehydropantoate (R01226, EC 2.1.2.11). Catalysed by 3-methyl-2-oxobutanoate hydroxymethyltransferase: RN70_11850.
Step 3: 2-Dehydropantoate <=> (R)-Pantoate. (R)-Pantoate + NADP+ <=> 2-Dehydropantoate + NADPH + H+ (R02472, EC 1.1.1.169). Catalysed by 2-dehydropantoate 2-reductase: RN70_00975, RN70_00980, RN70_01745, RN70_11855.
Step 4: New starting compound: L-Aspartate => beta-Alanine. L-Aspartate <=> beta-Alanine + CO2 (R00489, EC 4.1.1.11). Catalysed by aspartate 1-decarboxylase: RN70_11840.
Step 5: (R)-Pantoate + beta-Alanine => Pantothenate. ATP + (R)-Pantoate + beta-Alanine <=> AMP + Diphosphate + Pantothenate (R02473, EC 6.3.2.1). Catalysed by pantoate--beta-alanine ligase: RN70_11845.

Reaction sequence 2
Step 1: Pantothenate => D-4'-Phosphopantothenate. ATP + Pantothenate <=> ADP + D-4'-Phosphopantothenate (R03018, EC 2.7.1.33). Catalysed by type II pantothenate kinase: RN70_03720.
Step 2: D-4'-Phosphopantothenate => (R)-4'-Phosphopantothenoyl-L-cysteine. CTP + D-4'-Phosphopantothenate + L-Cysteine <=> CMP + Diphosphate + (R)-4'-Phosphopantothenoyl-L-cysteine (R04231, EC 6.3.2.5). Catalysed by phosphopantothenoylcysteine decarboxylase / phosphopantothenate---cysteine ligase: RN70_08265.
Step 3: (R)-4'-Phosphopantothenoyl-L-cysteine => Pantetheine 4'-phosphate. (R)-4'-Phosphopantothenoyl-L-cysteine <=> Pantetheine 4'-phosphate + CO2 (R03269, EC 4.1.1.36). Catalysed by phosphopantothenoylcysteine decarboxylase / phosphopantothenate---cysteine ligase: RN70_08265.
Step 4: Pantetheine 4'-phosphate <=> Dephospho-CoA. ATP + Pantetheine 4'-phosphate <=> Diphosphate + Dephospho-CoA (R03035, EC 2.7.7.3). Catalysed by pantetheine-phosphate adenylyltransferase: coaD (RN70_08585).
Step 5: Dephospho-CoA => CoA. ATP + Dephospho-CoA <=> ADP + CoA (R00130, EC 2.7.1.24). Catalysed by dephospho-CoA kinase: RN70_05570.

Further reactions
* 3-Aminopropanal => beta-Alanine. 3-Aminopropanal + NAD+ + H2O <=> beta-Alanine + NADH + H+ (R00904, EC 1.2.1.3). Catalysed by aldehyde dehydrogenase (NAD+): RN70_02455, RN70_03770.
* CoA + Apo-[acyl-carrier protein] => Acyl-carrier protein + Adenosine 3',5'-bisphosphate. CoA + Apo-[acyl-carrier protein] <=> Adenosine 3',5'-bisphosphate + Acyl-carrier protein (R01625, EC 2.7.8.7). Catalysed by holo-[acyl-carrier protein] synthase: RN70_04005.
* Pyruvate => (S)-2-Acetolactate. (S)-2-Acetolactate + CO2 <=> 2 Pyruvate (R00226, EC 2.2.1.6). Catalysed by acetolactate synthase I/II/III large subunit: RN70_04115, RN70_11210; acetolactate synthase I/III small subunit: RN70_04110.
* (S)-2-Acetolactate => (R)-2,3-Dihydroxy-3-methylbutanoate. (R)-2,3-Dihydroxy-3-methylbutanoate + NADP+ <=> (S)-2-Acetolactate + NADPH + H+ (R04439, EC 1.1.1.86). Catalysed by ketol-acid reductoisomerase: RN70_04105.
* (R)-2,3-Dihydroxy-3-methylbutanoate => 3-Methyl-2-oxobutanoic acid. (R)-2,3-Dihydroxy-3-methylbutanoate <=> 3-Methyl-2-oxobutanoic acid + H2O (R04441, EC 4.2.1.9). Catalysed by dihydroxy-acid dehydratase: RN70_04120.
* Pantetheine => Pantetheine 4'-phosphate. ATP + Pantetheine <=> ADP + Pantetheine 4'-phosphate (R02971, EC 2.7.1.33). Catalysed by type II pantothenate kinase: RN70_03720.
* N-((R)-Pantothenoyl)-L-cysteine => (R)-4'-Phosphopantothenoyl-L-cysteine. ATP + N-((R)-Pantothenoyl)-L-cysteine <=> ADP + (R)-4'-Phosphopantothenoyl-L-cysteine (R04391, EC 2.7.1.33). Catalysed by type II pantothenate kinase: RN70_03720.

Other genes on the map
* RN70_00725: hypothetical protein

The pathway described above: Pantothenate and CoA biosynthesis - Staphylococcus schleiferi 2317-03
KEGG pathway sscz00770
Class: Metabolism > Metabolism of cofactors and vitamins

Modules complete in this genome
* Valine/isoleucine biosynthesis, pyruvate => valine / 2-oxobutanoate => isoleucine (M00019)
* Pantothenate biosynthesis, valine/L-aspartate => pantothenate (M00119)
* Coenzyme A biosynthesis, pantothenate => CoA (M00120)
